Multi-process regulation > TOR (Target Of Rapamycin) signalling > TOR kinase substrates > TOR-dependent ribosomal protein S6 kinase (S6K)
Zea mays, MapMan bin assignment (PLAZA 5.0)

Identifier: 27.10.2.1
Parent bin: Multi-process regulation > TOR (Target Of Rapamycin) signalling > TOR kinase substrates

Genes assigned to this bin (2):
- LOC100273759 (uncharacterized LOC100273759)
- LOC100281573 (uncharacterized LOC100281573)
